Organism: Rahnella woolbedingensis. Proteins placed by automatic annotation (unreviewed entries).

Sub-pathway: L-valine from pyruvate
Step 1 of 4: acetolactate synthase (EC 2.2.1.6). Genes: D6C13_20105 (A0A419N438), D6C13_09150 (A0A419NA56), ilvN (D6C13_09145, A0A419NAI9)
  2 pyruvate + H(+) = (2S)-2-acetolactate + CO2 [RHEA:25249]
Step 2 of 4: ketol-acid reductoisomerase (NADP(+)) (EC 1.1.1.86); ketol-acid reductoisomerase [NAD(P)(+)] (EC 1.1.1.383). Genes: ilvC (D6C13_20135, A0A419N489)
  (2R)-2,3-dihydroxy-3-methylbutanoate + NADP(+) = (2S)-2-acetolactate + NADPH + H(+) [RHEA:22068]
  (2R,3R)-2,3-dihydroxy-3-methylpentanoate + NADP(+) = (S)-2-ethyl-2-hydroxy-3-oxobutanoate + NADPH + H(+) [RHEA:13493]
Step 3 of 4: dihydroxy-acid dehydratase (EC 4.2.1.9). Genes: ilvD (D6C13_07550, A0A419NBS5)
  (2R)-2,3-dihydroxy-3-methylbutanoate = 3-methyl-2-oxobutanoate + H2O [RHEA:24809]
Step 3 of 4: dihydroxy-acid dehydratase (EC 4.2.1.9). Genes: ilvD (D6C13_20120, A0A419N4E4)
  (2R,3R)-2,3-dihydroxy-3-methylpentanoate = (S)-3-methyl-2-oxopentanoate + H2O [RHEA:27694]
  (2R)-2,3-dihydroxy-3-methylbutanoate = 3-methyl-2-oxobutanoate + H2O [RHEA:24809]
Step 4 of 4: branched-chain-amino-acid transaminase (EC 2.6.1.42). Genes: ilvE (D6C13_20115, A0A419N484)
  L-isoleucine + 2-oxoglutarate = (S)-3-methyl-2-oxopentanoate + L-glutamate [RHEA:24801]
  L-leucine + 2-oxoglutarate = 4-methyl-2-oxopentanoate + L-glutamate [RHEA:18321]
  L-valine + 2-oxoglutarate = 3-methyl-2-oxobutanoate + L-glutamate [RHEA:24813]

Pathway: L-valine biosynthesis (amino-acid biosynthesis) in Rahnella woolbedingensis.
